MapMan bin: Protein homeostasis > proteolysis > protease inhibitor activities > Cystatin protease inhibitor
Species: Calamus simplicifolius
Database: MapMan bin assignment (PLAZA 5.0)
Identifier: 19.4.6.5
Parent bin: Protein homeostasis > proteolysis > protease inhibitor activities

Genes assigned to this bin (8):
CALSI_Maker00003375, CALSI_Maker00008143, CALSI_Maker00016068, CALSI_Maker00020117, CALSI_Maker00027190, CALSI_Maker00031411, CALSI_Maker00039610, CALSI_Maker00047493
